RNA biosynthesis > RNA polymerase II-dependent transcription > transcription co-activation > TFIId complex > component TAF11
Vanilla planifolia, MapMan bin assignment (PLAZA 5.0)

Identifier: 15.3.4.2.7
Parent bin: RNA biosynthesis > RNA polymerase II-dependent transcription > transcription co-activation > TFIId complex

Genes assigned to this bin (2):
- HPP92_006338
- HPP92_027866
